Pathway: Aminobenzoate degradation - Sphingomonas xanthus
KEGG pathway sxa00627
Organism: Sphingomonas xanthus (Prokaryotes > Bacteria > Alphaproteobacteria > Sphingomonas)
Genes are placed on KEGG's reference pathway by orthology. The organism may not use every step.
Class: Metabolism > Xenobiotics biodegradation and metabolism

Reactions
* Anthranilate => Anthraniloyl-CoA. ATP + Anthranilate + CoA <=> AMP + Diphosphate + Anthraniloyl-CoA (R00982, EC 6.2.1.32). Catalysed by 2-aminobenzoate-CoA ligase: FMM02_07360.
* Anthraniloyl-CoA => 2-Amino-5-oxocyclohex-1-enecarbonyl-CoA. Anthraniloyl-CoA + Oxygen + 2 NADH + 2 H+ <=> 2-Amino-5-oxocyclohex-1-enecarbonyl-CoA + H2O + 2 NAD+ (R03998, EC 1.14.13.40). Catalysed by anthraniloyl-CoA monooxygenase: FMM02_04855.
* Anthraniloyl-CoA => 2-Amino-5-oxocyclohex-1-enecarbonyl-CoA. Anthraniloyl-CoA + Oxygen + 2 NADPH + 2 H+ <=> 2-Amino-5-oxocyclohex-1-enecarbonyl-CoA + H2O + 2 NADP+ (R03999, EC 1.14.13.40). Catalysed by anthraniloyl-CoA monooxygenase: FMM02_04855.
* Benzoyl phosphate => Benzoate. Benzoyl phosphate + H2O <=> Benzoate + Orthophosphate (R01421, EC 3.6.1.7). Catalysed by acylphosphatase: FMM02_07620.
* Crotonoyl-CoA => (S)-3-Hydroxybutanoyl-CoA. (S)-3-Hydroxybutanoyl-CoA <=> Crotonoyl-CoA + H2O (R03026, EC 4.2.1.17). Catalysed by enoyl-CoA hydratase: FMM02_08475.
